Glycerol fermentation in Alternaria atra

Class: Polyol metabolism. Proteins placed by automatic annotation (unreviewed entries).

Sub-pathway: glycerone phosphate from glycerol (oxidative route)
Step 2 of 2: glycerone kinase (EC 2.7.1.29); triokinase (EC 2.7.1.28). Genes: ALTATR162_LOCUS6667 (A0A8J2I351), ALTATR162_LOCUS9526 (A0A8J2N3S1)
  dihydroxyacetone + ATP = dihydroxyacetone phosphate + ADP + H(+) [RHEA:15773]
  D-glyceraldehyde + ATP = D-glyceraldehyde 3-phosphate + ADP + H(+) [RHEA:13941]
